Starch and sucrose metabolism in Gardnerella sp. DNF01162
Subsystem of 1973155.3 (emmamglass/bacterialvaginosis_interactions), a genome-scale metabolic model of Gardnerella sp. DNF01162. It holds 10 reactions and 15 genes.
The model file names no subsystems; reactions are grouped by the subsystem or pathway that their identifiers have in BiGG, VMH, KEGG or MetaCyc, so a group may be only a fragment of its pathway.
Gene identifiers with a prefix, such as osp:Odosp_1467, appear to be sequence matches in KEGG and can belong to other species.

1. beta-D-Glucose 1-phosphate 1,6-phosphomutase, EC 5.4.2.6
   beta-D-Glucose 1-phosphate <=> beta-D-Glucose 6-phosphate  (cytosol)
   Genes: osp:Odosp_1467 or ten:LPB136_00685

2. 1,4-alpha-D-Glucan:orthophosphate alpha-D-glucosyltransferase, EC 2.4.1.1
   Glucose-1-phosphate + Amylose <=> Phosphate + Starch  (cytosol)
   Genes: gva:HMPREF0424_0023 or gva:HMPREF0424_1298 or gva:HMPREF0424_0251 or gvh:HMPREF9231_0306 or gva:HMPREF0424_1299 or thf:MA03_05655 or gva:HMPREF0424_0610

3. D-Glucoside glucohydrolase, EC 3.2.1.21
   D-Glucoside + H2O <=> D-Glucose + ROH  (cytosol)
   Genes: noa:BKM31_32915 or now:GBF35_11770

4. Maltodextrin glucosidase (maltotriose), EC 2.4.1.8, 3.2.1.20
   Amylotriose + H2O <=> D-Glucose + Maltose  (cytosol)

5. maltose glucohydrolase, EC 3.2.1.20
   Maltose + H2O <=> 2 ALPHA-D-GLUCOSE  (cytosol)
   Genes: gwc:GWCH70_0704

6. R06088, EC 3.2.1.20, 3.2.1.26, 3.2.1.48
   H2O + Sucrose <=> FRUCTOSE + ALPHA-D-GLUCOSE  (cytosol)
   Genes: gwc:GWCH70_0704

7. Isomaltose 6-alpha-D-glucanohydrolase, EC 3.2.1.10
   Brachiose + H2O <=> beta-D-Glucose + ALPHA-D-GLUCOSE  (cytosol)
   Genes: gva:HMPREF0424_1332

8. Cellobiose Glucohydrolase, EC 3.2.1.21
   CELB + H2O <=> 2 beta-D-Glucose  (cytosol)
   Genes: noa:BKM31_32915 or now:GBF35_11770

9. Hexokinase, EC 2.7.1.1, 2.7.1.4
   ATP + FRUCTOSE <=> ADP + H+ + 6-O-phosphonato-beta-D-fructofuranose  (cytosol)
   Genes: gva:HMPREF0424_0462

10. Maltose alpha-D-glucosylmutase, EC 5.4.99.16
   Maltose <=> TRHL  (cytosol)
   Genes: gva:HMPREF0424_1294

Genes: osp:Odosp_1467, ten:LPB136_00685, gva:HMPREF0424_0023, gva:HMPREF0424_1298, gva:HMPREF0424_0251, gvh:HMPREF9231_0306, gva:HMPREF0424_1299, thf:MA03_05655, gva:HMPREF0424_0610, noa:BKM31_32915, now:GBF35_11770, gwc:GWCH70_0704, gva:HMPREF0424_1332, gva:HMPREF0424_0462, gva:HMPREF0424_1294